# Protein biosynthesis > ribosome biogenesis > large ribosomal subunit (LSU) > LSU proteome > component RPL28

Organism: Eragrostis curvula
Source: MapMan bin assignment (PLAZA 5.0)

Genes assigned to this bin (3):
- EJB05_36630
- EJB05_51177
- EJB05_17275

Identifier: 17.1.2.1.29
Parent bin: Protein biosynthesis > ribosome biogenesis > large ribosomal subunit (LSU) > LSU proteome
